Polypeptide chain elongation in Cladophialophora psammophila CBS 110553

Class: Protein biosynthesis. Proteins placed by automatic annotation (unreviewed entries).

Member. Genes: A1O5_03852 (W9X5U4)
  ATP + H2O = ADP + phosphate + H(+) [RHEA:13065]
Other members. Genes: MEF1 (A1O5_00580, W9X6G6)
